Siroheme biosynthesis in Bathymodiolus thermophilus thioautotrophic gill symbiont

Class: Porphyrin-containing compound metabolism. Proteins placed by automatic annotation (unreviewed entries).

Sub-pathway: precorrin-2 from uroporphyrinogen III
Step 1 of 1: uroporphyrinogen-III C-methyltransferase (EC 2.1.1.107); sirohydrochlorin ferrochelatase (EC 4.99.1.4); precorrin-2 dehydrogenase (EC 1.3.1.76). Genes: cysG (THERMOS_1557, A0A8H9CG16)
  uroporphyrinogen III + 2 S-adenosyl-L-methionine = precorrin-2 + 2 S-adenosyl-L-homocysteine + H(+) [RHEA:32459]
  siroheme + 2 H(+) = sirohydrochlorin + Fe(2+) [RHEA:24360]
  precorrin-2 + NAD(+) = sirohydrochlorin + NADH + 2 H(+) [RHEA:15613]
